D-glycero-D-manno-heptose 7-phosphate biosynthesis in Melioribacter roseus P3M-2

Class: Carbohydrate biosynthesis. Proteins placed by automatic annotation (unreviewed entries).

Sub-pathway: D-glycero-alpha-D-manno-heptose 7-phosphate and D-glycero-beta-D-manno-heptose 7-phosphate from sedoheptulose 7-phosphate
Step 1 of 1: D-sedoheptulose-7-phosphate isomerase (EC 5.3.1.28). Genes: gmhA (MROS_1442, I6ZRH8)
  2 D-sedoheptulose 7-phosphate = D-glycero-alpha-D-manno-heptose 7-phosphate + D-glycero-beta-D-manno-heptose 7-phosphate [RHEA:27489]
